L-serine biosynthesis in Nesterenkonia sandarakina

Class: Amino-acid biosynthesis. Proteins placed by automatic annotation (unreviewed entries).

Sub-pathway: L-serine from 3-phospho-D-glycerate
Step 1 of 3: phosphoglycerate dehydrogenase (EC 1.1.1.95); 2-oxoglutarate reductase (EC 1.1.1.399). Genes: BCL67_12216 (A0A2T0YC42), HNR11_001896 (A0A7Z0J3H5)
  (2R)-3-phosphoglycerate + NAD(+) = 3-phosphooxypyruvate + NADH + H(+) [RHEA:12641]
  (R)-2-hydroxyglutarate + NAD(+) = 2-oxoglutarate + NADH + H(+) [RHEA:49612]
Step 2 of 3: phosphoserine transaminase (EC 2.6.1.52). Genes: BCL67_11445 (A0A2T0YFR5), HNR11_000574 (A0A7Z0J2A6)
  O-phospho-L-serine + 2-oxoglutarate = 3-phosphooxypyruvate + L-glutamate [RHEA:14329]
  4-(phosphooxy)-L-threonine + 2-oxoglutarate = (R)-3-hydroxy-2-oxo-4-phosphooxybutanoate + L-glutamate [RHEA:16573]
Step 3 of 3: phosphoserine phosphatase (EC 3.1.3.3). Genes: BCL67_107131 (A0A2T0YLQ7)
  O-phospho-L-serine + H2O = L-serine + phosphate [RHEA:21208]
  O-phospho-D-serine + H2O = D-serine + phosphate [RHEA:24873]
Step 3 of 3: phosphoserine phosphatase (EC 3.1.3.3). Genes: HNR11_001993 (A0A7Z0EAJ6)
  O-phospho-D-serine + H2O = D-serine + phosphate [RHEA:24873]
  O-phospho-L-serine + H2O = L-serine + phosphate [RHEA:21208]
